Methionine Metabolism in Hydrogenimonas thermophila EP1 55 1
Subsystem of EMBL GEMs Hydrogenimonas thermophila EP1 55 1, a genome-scale metabolic model of Hydrogenimonas thermophila EP1 55 1. It holds 18 reactions and 13 genes.
The model file names no subsystems; reactions are grouped by the subsystem or pathway that their identifiers have in BiGG, VMH, KEGG or MetaCyc, so a group may be only a fragment of its pathway.

1. Homoserine O trans acetylase (HSERTA), EC 2.3.1.31
   Acetyl-CoA + L-Homoserine ⇌ CoA + O Acetyl L homoserine  (cytosol)
   Genes: WP_092909810.1 or WP_092909812.1

2. O acetylhomoserine  thiol  lyase (AHSERL2), EC 2.5.1.49
   Hydrogen sulfide + O Acetyl L homoserine → Acetate + H+ + L-Homocysteine  (cytosol)
   Genes: WP_092909810.1 or WP_092912470.1

3. Homocysteine S-methyltransferase (HCYSMT), EC 2.1.1.10
   S-Adenosyl-L-methionine + L-Homocysteine → S-Adenosyl-L-homocysteine + H+ + L-Methionine  (cytosol)
   Genes: WP_092911093.1

4. S-adenosylhomocysteine nucleosidase (AHCYSNS), EC 3.2.2.9
   S-Adenosyl-L-homocysteine + H2O → Adenine + S-Ribosyl-L-homocysteine  (cytosol)
   Genes: WP_092913436.1

5. S-ribosylhomocysteine cleavage enzyme (RHCCE), EC 4.4.1.21
   S-Ribosyl-L-homocysteine → 4,5-dihydroxy-2,3-pentanedione + L-Homocysteine  (cytosol)
   Genes: WP_092910185.1

6. 4,5-dihydroxy-2,3-pentanedione cyclization (spontaneous) (DHPTDCs2)
   4,5-dihydroxy-2,3-pentanedione → (2R,4S)-2-methyl-2,4-dihydroxydihydrofuran-3-one  (cytosol)
   Genes: none (spontaneous)

7. (2R,4S)-2-methyl-2,3,3,4-tetrahydroxytetrahydrofuran synthesis (spontaneous) (MTHTHFSs)
   H2O + (2R,4S)-2-methyl-2,4-dihydroxydihydrofuran-3-one → (2R,4S)-2-methyl-2,3,3,4-tetrahydroxytetrahydrofuran  (cytosol)
   Genes: none (spontaneous)

8. Methionine synthase (METS), EC 2.1.1.13
   5-Methyltetrahydrofolate + L-Homocysteine → H+ + L-Methionine + 5,6,7,8-Tetrahydrofolate  (cytosol)
   Genes: WP_092910902.1 or WP_092914285.1

9. Methionine adenosyltransferase (METAT), EC 2.5.1.6
   ATP + H2O + L-Methionine → S-Adenosyl-L-methionine + Phosphate + Diphosphate  (cytosol)
   Genes: WP_092912438.1

10. Methionine oxidation (spontaneous) (METOX1s)
   Hydrogen peroxide + L-Methionine → H2O + L-Methionine Sulfoxide  (cytosol)
   Genes: none (spontaneous)

11. L-methionine-S-oxide reductase (METSOXR1), EC 1.8.4.14
   L-Methionine Sulfoxide + Reduced thioredoxin → H2O + L-Methionine + Oxidized thioredoxin  (cytosol)
   Genes: WP_092911606.1 or WP_092912850.1

12. Methionine oxidation 2 (spontaneous) (METOX2s)
   Hydrogen peroxide + L-Methionine → H2O + L-methionine-R-sulfoxide  (cytosol)
   Genes: none (spontaneous)

13. L-methionine-R-sulfoxide reductase (METSOXR2), EC 1.8.4.14
   L-methionine-R-sulfoxide + Reduced thioredoxin → H2O + L-Methionine + Oxidized thioredoxin  (cytosol)
   Genes: WP_092912850.1 or (WP_092911165.1 and WP_092912850.1)

14. METS (METS_1), EC 2.1.1.13
   5-Methyltetrahydrofolate + L-Homocysteine → L-Methionine + 5,6,7,8-Tetrahydrofolate  (cytosol)
   Genes: WP_092914285.1

15. Homoserine O-succinyltransferase (HSST), EC 2.3.1.46
   L-Homoserine + Succinyl-CoA → CoA + O-Succinyl-L-homoserine  (cytosol)

16. O-succinylhomoserine lyase (L-cysteine) (SHSL1), EC 2.5.1.48
   L-Cysteine + O-Succinyl-L-homoserine → L-Cystathionine + H+ + Succinate  (cytosol)
   Genes: WP_092909810.1

17. Cystathionine b-lyase (CYSTL), EC 4.4.1.8
   L-Cystathionine + H2O → L-Homocysteine + Ammonium + Pyruvate  (cytosol)
   Genes: WP_092912874.1

18. O-succinylhomoserine lyase (H2S) (SHSL2r), EC 2.5.1.48
   Hydrogen sulfide + O-Succinyl-L-homoserine → H+ + L-Homocysteine + Succinate  (cytosol)
   Genes: WP_092909810.1